Organism: Marchantia polymorpha
Source: MapMan bin assignment (MapMan store resource 538)

Genes assigned to this bin (1):
- mapoly0010s0010

MapMan bin: Protein translocation > nucleus > nuclear pore complex (NPC) > central subcomplex > nucleoporin (NUP54)
Identifier: 23.5.1.6.4
Parent bin: Protein translocation > nucleus > nuclear pore complex (NPC) > central subcomplex
